Glycerol degradation via glycerol kinase pathway in Streptococcus rubneri

Class: Polyol metabolism. Proteins placed by automatic annotation (unreviewed entries).

Sub-pathway: sn-glycerol 3-phosphate from glycerol
Step 1 of 1: glycerol kinase (EC 2.7.1.30). Genes: glpK (E5S68_03380, A0A4Z1DWT1)
  glycerol + ATP = sn-glycerol 3-phosphate + ADP + H(+) [RHEA:21644]
